# Efferocytosis - Plasmodium chabaudi
KEGG pathway pcb04148
Organism: Plasmodium chabaudi (Eukaryotes > Protists > Alveolates > Apicomplexans)
Genes are placed on KEGG's reference pathway by orthology. The organism may not use every step.
Only part of this genome's gene assignments is listed here.
Class: Cellular Processes > Transport and catabolism

## Interactions and regulation (reference wiring, genes placed by orthology)
PCHAS_1101500 [VPS11] group (PCHAS_1101500 [VPS11], PCHAS_1456600 [VPS16], PCHAS_1410100 [VPS18], PCHAS_0836300 [VPS33A]) binds PCHAS_0419100 [RAB7A].

## Genes
PCHAS_1306500: ubiquinol-cytochrome c reductase iron-sulfur subunit [K00411; EC 7.1.1.8]
PCHAS_0415700: arginase [K01476; EC 3.5.3.1]
PCHAS_0910600: mitogen-activated protein kinase 2, putative [K04371; EC 2.7.11.24]
PCHAS_0419100: ras-related protein RAB7, putative [K07897; EC 3.6.5.2]
PCHAS_1101500: vacuolar protein sorting-associated protein 11, putative [K20179]
PCHAS_1456600: vacuolar protein sorting-associated protein 16, putative [K20180]
PCHAS_1410100: vacuolar protein sorting-associated protein 18, putative [K20181]
PCHAS_0836300: vacuolar protein sorting-associated protein 33, putative [K20182]
PCHAS_0618700: LEM3/CDC50 family protein, putative [K26935]
